Multi-process regulation > phosphatidylinositol and inositol phosphate system > degradation > 5-phosphatase activities > type-I inositol-polyphosphate 5-phosphatase
Digitaria exilis, MapMan bin assignment (PLAZA 5.0)

Identifier: 27.5.2.4.1
Parent bin: Multi-process regulation > phosphatidylinositol and inositol phosphate system > degradation > 5-phosphatase activities

Genes assigned to this bin (27):
Dexi1A01G0028940, Dexi1B01G0026530, Dexi3A01G0001450, Dexi3A01G0009000, Dexi3A01G0017930, Dexi3A01G0020520, Dexi3B01G0001580, Dexi3B01G0009130, Dexi3B01G0018330, Dexi3B01G0021040, Dexi4A01G0008790, Dexi5A01G0003960, Dexi5A01G0025240, Dexi5A01G0030410, Dexi5B01G0004040, Dexi5B01G0025470, Dexi6A01G0013920, Dexi6B01G0012160, Dexi8A01G0001470, Dexi8B01G0001350, Dexi9A01G0023140, Dexi9A01G0041760, Dexi9A01G0046420, Dexi9B01G0022580, Dexi9B01G0040910,
Dexi9B01G0045780, DexiUA01G0022050
